Xam_Biomass&Xanthan(completed_mar15)_model (davidoctaviobotero/Xpm_metabolic_model): Alternate Carbon Metabolism
Organism: Xanthomonas phaseoli pv. manihotis str. CIO151
42 reactions and 61 genes.
The model file names no subsystems; reactions are grouped by the subsystem or pathway that their identifiers have in BiGG, VMH, KEGG or MetaCyc, so a group may be only a fragment of its pathway.

reaction | equation | compartment | EC | gene rule | PMID
Arabinose-5-phosphate isomerase | D-Arabinose 5-phosphate ⇌ D-Ribulose 5-phosphate | cytosol | 5.3.1.13 | 1185660.4.peg.2694 or 1185660.4.peg.144 | -
Acetate-CoA ligase (ADP-forming) | ATP C10H12N5O13P3 + CoA + Propionate (n-C3:0) ⇌ ADP C10H12N5O10P2 + Phosphate + Propanoyl-CoA | cytosol | 6.2.1.13 | unknown gene and 1185660.4.peg.4012 | -
2-methylcitrate synthase | H2O + Oxaloacetate + Propanoyl-CoA → 2-Methylcitrate + CoA + H+ | cytosol | 2.3.3.5 | 1185660.4.peg.1154 or 1185660.4.peg.241 | -
2-methylcitrate dehydratase | Cis-2-Methylaconitate + H2O ⇌ 2-Methylcitrate | cytosol | 4.2.1.79 | 1185660.4.peg.1155 | -
Adenosine hydrolase | Adenine + D-Ribose ⇌ Adenosine + H2O | cytosol | 3.2.2.1, 3.2.2.7, 3.2.2.8 | (1185660.4.peg.305 or 1185660.4.peg.1160 or 1185660.4.peg.3218) or (1185660.4.peg.1888 or 1185660.4.peg.847) | -
Alcohol dehydrogenase (glycerol) | D-Glyceraldehyde + H+ + NADH ⇌ Glycerol + NAD+ | cytosol | 1.1.1.21, 1.1.1.72 | 1185660.4.peg.3115 or 1185660.4.peg.3035 or 1185660.4.peg.2389 or 1185660.4.peg.29 or 1185660.4.peg.180 | -
Glycerol kinase | ADP C10H12N5O10P2 + Glycerol 3-phosphate + H+ ⇌ ATP C10H12N5O13P3 + Glycerol | cytosol | 2.7.1.30 | 1185660.4.peg.638 | -
Aldehyde dehydrogenase (acetaldehyde, NAD) | Acetaldehyde + H2O + NAD+ → Acetate + 2 H+ + NADH | cytosol | 1.2.1.3, 1.2.1.5 | 1185660.4.peg.4079 or 1185660.4.peg.4080 or 1185660.4.peg.911 or 1185660.4.peg.4081 | -
N-acetylglucosamine-6-phosphate deacetylase | Acetate + D-Glucosamine 6-phosphate ⇌ N-Acetyl-D-glucosamine 6-phosphate + H2O | cytosol | 3.5.1.25 | 1185660.4.peg.747 | -
Alkaline phosphatase | Dihydroxyacetone phosphate + H2O → Dihydroxyacetone + Phosphate | cytosol | 3.1.3, 3.1.3.1, 3.1.3.2 | 1185660.4.peg.1832 | -
2-dehydro-3-deoxygluconokinase | 2-Dehydro-3-deoxy-D-gluconate 6-phosphate + ADP C10H12N5O10P2 + H+ ⇌ 2-Dehydro-3-deoxy-D-gluconate + ATP C10H12N5O13P3 | cytosol | 2.7.1.178, 2.7.1.45 | 1185660.4.peg.99 | -
DGC3D | 3-Dehydro-2-deoxy-D-gluconate + H+ + NADH ⇌ 2-Deoxy-D-gluconate + NAD+ | cytosol | 1.1.1.125 | 1185660.4.peg.145 | -
2,3-dihydroxycinnamate dehydrogenase | 2,3-dihydroxicinnamic acid + H+ + NADH ⇌ Cis-3-(3-carboxyethenyl)-3,5-cyclohexadiene-1,2-diol + NAD+ | cytosol | 1.3.1.87 | 1185660.4.peg.633 | -
2,3-dihydroxyphenylpropionate dehydrogenase | 3-(2,3-Dihydroxyphenyl)propanoate + H+ + NADH ⇌ Cis-3-(3-carboxyethyl)-3,5-cyclohexadiene-1,2-diol + NAD+ | cytosol | 1.3.1.87 | 1185660.4.peg.633 | -
Fructose-1-phosphate kinase | ADP C10H12N5O10P2 + D-Fructose 1,6-bisphosphate + H+ ⇌ ATP C10H12N5O13P3 + D-Fructose 1-phosphate | cytosol | 2.7.1.56 | unknown gene and 1185660.4.peg.2140 | -
Glucosamine-6-phosphate deaminase | D-Glucosamine 6-phosphate + H2O → D-Fructose 6-phosphate + Ammonium | cytosol | 3.5.99.6 | 1185660.4.peg.746 | -
Mannose-6-phosphate isomerase | D-Mannose 6-phosphate ⇌ D-Fructose 6-phosphate | cytosol | 5.3.1.8 | 1185660.4.peg.3417 | -
Sorbitol-6-phosphate dehydrogenase | D-Fructose 6-phosphate + H+ + NADH ⇌ NAD+ + D-Sorbitol 6-phosphate | cytosol | 1.1.1.140 | 1185660.4.peg.3428 or 1185660.4.peg.3428 | -
Galactarate dehydratase | D-Galactarate → 5-Dehydro-4-deoxy-D-glucarate + H2O | cytosol | 4.2.1.42 | 1185660.4.peg.3784 or 1185660.4.peg.3422 | -
Galactonate dehydratase | D-Galactonate → 2-Dehydro-3-deoxy-D-galactonate + H2O | cytosol | 4.2.1.140, 4.2.1.6 | 1185660.4.peg.1805 or 1185660.4.peg.1805 | -
2-dehydro-3-deoxygalactonokinase | 2-Dehydro-3-deoxy-D-galactonate + ATP C10H12N5O13P3 ⇌ 2-Dehydro-3-deoxy-D-galactonate 6-phosphate + ADP C10H12N5O10P2 + H+ | cytosol | 2.7.1.178, 2.7.1.58 | 1185660.4.peg.1803 | -
2-dehydro-3-deoxy-6-phosphogalactonate aldolase | Glyceraldehyde 3-phosphate + Pyruvate ⇌ 2-Dehydro-3-deoxy-D-galactonate 6-phosphate | cytosol | 4.1.2.21, 4.1.2.55 | 1185660.4.peg.1806 or 1185660.4.peg.3663 | -
Gamma-glutamyl-gamma aminobutyric acid dehydrogenase | Gamma-glutamyl-gamma-butyraldehyde + H2O + NADP+ → Gamma-glutamyl-gamma aminobutyric acid + 2 H+ + NADPH | cytosol | 1.2.1.- | 1185660.4.peg.2630 | -
Gluconokinase | 6-Phospho-D-gluconate + ADP C10H12N5O10P2 + H+ ⇌ ATP C10H12N5O13P3 + D-Gluconate | cytosol | 2.7.1.12 | 1185660.4.peg.4036 or 1185660.4.peg.4036 | -
3-hydroxyadipyl-CoA dehydrogenase (NAD+) | H+ + NADH + 3-Oxoadipyl-CoA ⇌ (3S)-3-Hydroxyadipyl-CoA + NAD+ | cytosol | 1.1.1.157, 1.1.1.35 | (1185660.4.peg.1538 and (1185660.4.peg.1548 or 1185660.4.peg.2234)) or (1185660.4.peg.1548 or 1185660.4.peg.2234) | -
Lactaldehyde dehydrogenase | 2 H+ + L-Lactate + NADH ⇌ H2O + L-Lactaldehyde + NAD+ | cytosol | 1.2.1.22 | 1185660.4.peg.1853 | -
Mannonate oxidoreductase | D-Mannonate + NAD+ ⇌ D-Fructuronate + H+ + NADH | cytosol | 1.1.1.57 | 1185660.4.peg.4073 | -
Methylisocitrate lyase | Methylisocitrate ⇌ Pyruvate + Succinate | cytosol | 4.1.3.30 | 1185660.4.peg.1153 | -
2-methylisocitrate dehydratase | Methylisocitrate ⇌ Cis-2-Methylaconitate + H2O | cytosol | 4.2.1.99 | 1185660.4.peg.1925 | -
Maltose trehalose isomerase | Maltose C12H22O11 ⇌ Trehalose | cytosol | 5.4.99.16 | 1185660.4.peg.131 | -
2-oxopent-4-enoate hydratase | chpd + H2O → 4-Hydroxy-2-oxopentanoate | cytosol | 4.2.1.80 | 1185660.4.peg.138 | -
Phosphofructokinase | ADP C10H12N5O10P2 + H+ + D-Tagatose 1,6-biphosphate ⇌ ATP C10H12N5O13P3 + D-Tagatose 6-phosphate | cytosol | 2.7.1.11, 2.7.1.144, 2.7.1.56 | (1185660.4.peg.2140 and unknown gene) or 1185660.4.peg.3266 | -
Phosphoglycolate phosphatase | 2-Phosphoglycolate + H2O → Glycolate C2H3O3 + Phosphate | cytosol | 3.1.3.18 | 1185660.4.peg.3692 or 1185660.4.peg.3371 | -
Phosphoglucomutase | D-Glucose 6-phosphate ⇌ D-Glucose 1-phosphate | cytosol | 5.4.2.2, 5.4.2.5, 5.4.2.8 | 1185660.4.peg.3788 | -
Ribokinase | ATP C10H12N5O13P3 + D-Ribose → ADP C10H12N5O10P2 + H+ + Alpha-D-Ribose 5-phosphate | cytosol | 2.7.1.15 | 1185660.4.peg.865 | -
Taurine dioxygenase | 2-Oxoglutarate + O2 + Taurine C2H7NO3S → Aminoacetaldehyde + CO2 + H+ + hso3 + Succinate | cytosol | 1.14.11.17 | 1185660.4.peg.876 | -
Alpha,alpha-trehalose-phosphate synthase (UDP-forming) | D-Glucose 6-phosphate + UDPglucose ⇌ H+ + Alpha,alpha'-Trehalose 6-phosphate + UDP C9H11N2O12P2 | cytosol | 2.4.1.15 | 1185660.4.peg.2949 | -
Trehalose-phosphatase | H2O + Alpha,alpha'-Trehalose 6-phosphate → Phosphate + Trehalose | cytosol | 3.1.3.12 | 1185660.4.peg.2947 or 1185660.4.peg.3934 | -
L-xylulose 5-phosphate 3-epimerase | L-Xylulose 5-phosphate ⇌ L-Ribulose 5-phosphate | cytosol | 5.-.-.-, 5.1.3.22 | 1185660.4.peg.4549 | -
Xylose isomerase | D-Xylose ⇌ D-Xylulose | cytosol | 5.3.1.5 | (1185660.4.peg.4064 or 1185660.4.peg.1816) or 1185660.4.peg.1829 | -
Xylulokinase | ADP C10H12N5O10P2 + H+ + D-Xylulose 5-phosphate ⇌ ATP C10H12N5O13P3 + D-Xylulose | cytosol | 2.7.1.17 | 1185660.4.peg.1815 | -
Xylose isomerase | D-Fructose ⇌ D-Glucose | cytosol | 5.3.1.5 | (1185660.4.peg.1816 or 1185660.4.peg.4064) or 1185660.4.peg.1829 | -

Genes: 1185660.4.peg.2694, 1185660.4.peg.144, 1185660.4.peg.4012, 1185660.4.peg.305, 1185660.4.peg.1160, 1185660.4.peg.3218, 1185660.4.peg.1888, 1185660.4.peg.847, 1185660.4.peg.747, 1185660.4.peg.3115, 1185660.4.peg.3035, 1185660.4.peg.2389, 1185660.4.peg.29, 1185660.4.peg.180, 1185660.4.peg.4079, 1185660.4.peg.4080, 1185660.4.peg.911, 1185660.4.peg.4081, 1185660.4.peg.1832, 1185660.4.peg.1803, 1185660.4.peg.99, 1185660.4.peg.1806, 1185660.4.peg.3663, 1185660.4.peg.145, 1185660.4.peg.633, 1185660.4.peg.2140, 1185660.4.peg.746, 1185660.4.peg.3784, 1185660.4.peg.3422, 1185660.4.peg.1805, 1185660.4.peg.2630, 1185660.4.peg.638, 1185660.4.peg.4036, 1185660.4.peg.1538, 1185660.4.peg.1548, 1185660.4.peg.2234, 1185660.4.peg.1853, 1185660.4.peg.3417, 1185660.4.peg.4073, 1185660.4.peg.1155, 1185660.4.peg.1153, 1185660.4.peg.1154, 1185660.4.peg.241, 1185660.4.peg.1925, 1185660.4.peg.131, 1185660.4.peg.138, 1185660.4.peg.3266, 1185660.4.peg.3692, 1185660.4.peg.3371, 1185660.4.peg.3788, 1185660.4.peg.865, 1185660.4.peg.3428, 1185660.4.peg.876, 1185660.4.peg.2947, 1185660.4.peg.3934, 1185660.4.peg.2949, 1185660.4.peg.4549, 1185660.4.peg.4064, 1185660.4.peg.1816, 1185660.4.peg.1829, 1185660.4.peg.1815